Oxidative Phosphorylation in Mycobacterium chelonae CCUG 47445
Subsystem of EMBL GEMs Mycobacterium chelonae CCUG 47445, a genome-scale metabolic model of Mycobacterium chelonae CCUG 47445. It holds 14 reactions and 29 genes.
The model file names no subsystems; reactions are grouped by the subsystem or pathway that their identifiers have in BiGG, VMH, KEGG or MetaCyc, so a group may be only a fragment of its pathway.

reaction | equation | compartment | EC | gene rule | PMID
Cytochrome oxidase bd (ubiquinol-8: 2 protons) | 2 H+ [cytosol] + 0.5 O2 [cytosol] + Ubiquinol-8 [cytosol] -> H2O [cytosol] + Ubiquinone-8 [cytosol] + 2 H+ [extracellular space] | several | - | BB28_RS12850 [WP_046253753_1] and cydB [WP_046253754_1] and cydD [WP_046253755_1] and cydC [WP_046253756_1] | -
L-Lactate dehydrogenase (ubiquinone) | L-Lactate + Ubiquinone-8 -> Pyruvate + Ubiquinol-8 | cytosol | 1.1.2.3 | BB28_RS10405 [WP_046253460_1] | -
Pyruvate oxidase | H2O + Pyruvate + Ubiquinone-8 -> Acetate + CO2 + Ubiquinol-8 | cytosol | - | poxB [WP_046255309_1] | -
L-Lactate dehydrogenase (menaquinone) | L-Lactate + Menaquinone 8 -> Menaquinol 8 + Pyruvate | cytosol | 1.1.2.3 | BB28_RS10405 [WP_046253460_1] | -
NADH dehydrogenase (menaquinone-8 & 0 protons) | H+ + Menaquinone 8 + Nicotinamide adenine dinucleotide - reduced -> Menaquinol 8 + Nicotinamide adenine dinucleotide | cytosol | - | WP_046255767.1 | -
NADH dehydrogenase (ubiquinone-8 ) | H+ + Nicotinamide adenine dinucleotide - reduced + Ubiquinone-8 -> Nicotinamide adenine dinucleotide + Ubiquinol-8 | cytosol | - | WP_046255767.1 or BB28_RS12385 [WP_064393502_1] | -
NADH dehydrogenase (demethylmenaquinone-8 & 0 protons) | 2-Demethylmenaquinone 8 + H+ + Nicotinamide adenine dinucleotide - reduced -> 2-Demethylmenaquinol 8 + Nicotinamide adenine dinucleotide | cytosol | - | WP_046255767.1 | -
NADPH Quinone Reductase (Ubiquinone-8) | H+ + Nicotinamide adenine dinucleotide phosphate - reduced + Ubiquinone-8 -> Nicotinamide adenine dinucleotide phosphate + Ubiquinol-8 | cytosol | - | BB28_RS13465 [WP_046253854_1] | -
NAD transhydrogenase | Nicotinamide adenine dinucleotide + Nicotinamide adenine dinucleotide phosphate - reduced -> Nicotinamide adenine dinucleotide - reduced + Nicotinamide adenine dinucleotide phosphate | cytosol | 1.6.1.3 | sthA [WP_046254068_1] or (BB28_RS22895 [WP_030097415_1] and BB28_RS22890 [WP_046255191_1] and BB28_RS22900 [WP_046255192_1]) | -
Nitrite Reductase (NADH) | 5 H+ + 3 Nicotinamide adenine dinucleotide - reduced + Nitrite -> 2 H2O + 3 Nicotinamide adenine dinucleotide + Ammonium | cytosol | 1.7.1.4 | BB28_RS08810 [WP_046253227_1] and nirD [WP_046254444_1] and nirB [WP_046254445_1] | -
QRr | H+ + Nicotinamide adenine dinucleotide phosphate - reduced + Ubiquinone -> Nicotinamide adenine dinucleotide phosphate + Ubiquinol | cytosol | - | BB28_RS01040 [WP_046252170_1] | -
Thioredoxin reductase (NADPH) | H+ + Nicotinamide adenine dinucleotide phosphate - reduced + Oxidized thioredoxin -> Nicotinamide adenine dinucleotide phosphate + Reduced thioredoxin | cytosol | 1.8.1.9 | BB28_RS00675 [WP_046252114_1] or trxA [WP_046253842_1] or trxB [WP_046255383_1] or BB28_RS02055 [WP_081252189_1] or BB28_RS03510 [WP_081252340_1] | -
CYO1a | 2 H+ [cytosol] + 2 Ferricytochrome c [cytosol] + Ubiquinol [cytosol] -> 2 H+ [extracellular space] + 2 Ferrocytochrome c C42H53FeN8O6S2 [cytosol] + Ubiquinone [cytosol] | several | - | WP_030095462.1 and qcrB [WP_046253393_1] and WP_078285713.1 | -
CYO1b | 0.5 O2 + 2 Ferrocytochrome c C42H53FeN8O6S2 -> H2O + 2 Ferricytochrome c | cytosol | - | WP_030095456.1 and ctaD [WP_030097114_1] and WP_044104423.1 and BB28_RS13470 [WP_046253855_1] | -

Genes: WP_030095462.1, qcrB, WP_078285713.1, WP_030095456.1, ctaD, WP_044104423.1, BB28_RS13470, BB28_RS12850, cydB, cydD, cydC, BB28_RS10405, WP_046255767.1, BB28_RS12385, BB28_RS13465, sthA, BB28_RS22895, BB28_RS22890, BB28_RS22900, BB28_RS08810, nirD, nirB, poxB, BB28_RS01040, BB28_RS00675, trxA, trxB, BB28_RS02055, BB28_RS03510